FAD biosynthesis in Henriciella barbarensis

Class: Cofactor biosynthesis. Proteins placed by automatic annotation (unreviewed entries).

Sub-pathway: FAD from FMN
Step 1 of 1: FAD synthase (EC 2.7.7.2); riboflavin kinase (EC 2.7.1.26). Genes: ribF (D1224_13550, A0A399QR60)
  FMN + ATP + H(+) = FAD + diphosphate [RHEA:17237]
  riboflavin + ATP = FMN + ADP + H(+) [RHEA:14357]
